Organism: Crypturellus undulatus. Proteins placed by automatic annotation (unreviewed entries).

Member: glycogen(starch) synthase (EC 2.4.1.11). Genes: Gys1 (CRYUND_R03905, A0A7K4L995), Gys2 (CRYUND_R06516, A0A7K4LYD9)
  [(1->4)-alpha-D-glucosyl](n) + UDP-alpha-D-glucose = [(1->4)-alpha-D-glucosyl](n+1) + UDP + H(+) [RHEA:18549]
Member: UTP--glucose-1-phosphate uridylyltransferase (EC 2.7.7.9). Genes: Ugp2 (CRYUND_R06235, A0A7K4LKW6)
  alpha-D-glucose 1-phosphate + UTP + H(+) = UDP-alpha-D-glucose + diphosphate [RHEA:19889]

Pathway: glycogen biosynthesis (glycan biosynthesis) in Crypturellus undulatus.
